CMP-3-deoxy-D-manno-octulosonate biosynthesis in Neisseria flavescens NRL30031/H210

Class: Nucleotide-sugar biosynthesis. Proteins placed by automatic annotation (unreviewed entries).

Sub-pathway: CMP-3-deoxy-D-manno-octulosonate from 3-deoxy-D-manno-octulosonate and CTP
Step 1 of 1: 3-deoxy-manno-octulosonate cytidylyltransferase (EC 2.7.7.38). Genes: kdsB (NEIFLAOT_00495, C0EKP8)
  3-deoxy-alpha-D-manno-oct-2-ulosonate + CTP = CMP-3-deoxy-beta-D-manno-octulosonate + diphosphate [RHEA:23448]
